Urate degradation in Streptomyces venezuelae ATCC 10712

Class: Purine metabolism. Proteins placed by automatic annotation (unreviewed entries).

Sub-pathway: (S)-allantoin from urate
Step 1 of 3: factor independent urate hydroxylase (EC 1.7.3.3). Genes: SVEN_2512 (F2R3F6), SVEN_6093 (F2RCC8)
  urate + O2 + H2O = 5-hydroxyisourate + H2O2 [RHEA:21368]
